Organism: Alysiella filiformis DSM 16848. Proteins placed by automatic annotation (unreviewed entries).

Sub-pathway: L-cysteine from L-serine
Step 1 of 2: serine O-acetyltransferase (EC 2.3.1.30). Genes: SAMN02746062_00092 (A0A286E1W5)
  L-serine + acetyl-CoA = O-acetyl-L-serine + CoA [RHEA:24560]
Step 2 of 2: cysteine synthase (EC 2.5.1.47). Genes: SAMN02746062_01259 (A0A286EC40)
  O-acetyl-L-serine + hydrogen sulfide = L-cysteine + acetate [RHEA:14829]

Pathway: L-cysteine biosynthesis (amino-acid biosynthesis) in Alysiella filiformis DSM 16848.
